Purine biosynthesis in Chenggangzhangella methanolivorans CHL1

Genome GCF_019797865.1 (Alphaproteobacteria); 16 of 20 orthologous groups present.

- PurF, Glutamine phosphoribosylpyrophosphate amidotransferase (COG0034; EC 2.4.2.14): K6K41_RS25155 (WP_261402778.1, 490 aa)
- PurD, Phosphoribosylamine-glycine ligase (COG0151; EC 6.3.4.13): K6K41_RS09645 (WP_261404858.1, 423 aa)
- PurN, Folate-dependent phosphoribosylglycinamide formyltransferase (COG0299; EC 2.1.2.2): K6K41_RS27780 (WP_261403206.1, 207 aa)
- PurU, Formyltetrahydrofolate hydrolase (COG0788; EC 3.5.1.10): K6K41_RS21250 (WP_261405804.1, 282 aa)
- PurL1, Phosphoribosylformylglycinamidine (FGAM) synthase, synthetase domain (COG0046; EC 6.3.5.3): K6K41_RS22705 (WP_261402392.1, 760 aa)
- PurS, Phosphoribosylformylglycinamidine (FGAM) synthase, PurS subunit (COG1828; EC 6.3.5.3): K6K41_RS22660 (WP_261402384.1, 80 aa)
- PurM, Phosphoribosylaminoimidazole (AIR) synthetase (COG0150; EC 6.3.3.1): K6K41_RS27785 (WP_261403207.1, 359 aa)
- PurK, Phosphoribosylaminoimidazole carboxylase (NCAIR synthetase) (COG0026; EC 6.3.4.18): K6K41_RS22465 (WP_261402353.1, 360 aa)
- PurE, Phosphoribosylcarboxyaminoimidazole (NCAIR) mutase (COG0041; EC 5.4.99.18): K6K41_RS22470 (WP_261402354.1, 169 aa)
- PurC, Phosphoribosylaminoimidazole-succinocarboxamide (SAICAR) synthase (COG0152; EC 6.3.2.6): K6K41_RS22650 (WP_261402382.1, 267 aa)
- PurB, Adenylosuccinate lyase (COG0015; EC 4.3.2.2): K6K41_RS22060 (WP_261402287.1, 435 aa)
- PurH, Phosphoribosylaminoimidazolecarboxamide formyltransferase (AICAR transformylase) (COG0138; EC 2.1.2.3): K6K41_RS15480 (WP_261401265.1, 528 aa)
- PurA, Adenylosuccinate synthase (COG0104; EC 6.3.4.4): K6K41_RS15790 (WP_261401314.1, 430 aa)
- GuaB, IMP dehydrogenase/GMP reductase (COG0516; EC 1.1.1.205): K6K41_RS24980 (WP_261402753.1, 497 aa)
- GuaA1, GMP synthase, glutamine amidotransferase domain (COG0518; EC 6.3.5.2): K6K41_RS25010 (WP_261402759.1, 520 aa), K6K41_RS29290 (WP_315855144.1, 152 aa), K6K41_RS29295 (WP_315855145.1, 119 aa)
- GuaA2, GMP synthase, PP-ATPase domain/subunit (COG0519; EC 6.3.5.2): K6K41_RS25010 (WP_261402759.1, 520 aa)
Not found in this genome: PurT (COG0027), PurL2 (COG0047), PurP (COG1759), PurO (COG3363)
